Organism: Marinitenerispora sediminis. Proteins placed by automatic annotation (unreviewed entries).

Sub-pathway: (S)-malate from isocitrate
Step 2 of 2: malate synthase (EC 2.3.3.9). Genes: DEF24_12265 (A0A368T5T4)
  glyoxylate + acetyl-CoA + H2O = (S)-malate + CoA + H(+) [RHEA:18181]

Pathway: glyoxylate cycle (carbohydrate metabolism) in Marinitenerispora sediminis.
